One subsystem of EMBL GEMs Algoriphagus aquimarinus DSM 23399, a genome-scale metabolic model of Algoriphagus aquimarinus DSM 23399: 5 reactions and 3 genes.
The model file names no subsystems; reactions are grouped by the subsystem or pathway that their identifiers have in BiGG, VMH, KEGG or MetaCyc, so a group may be only a fragment of its pathway.

- H+ + Nicotinamide adenine dinucleotide - reduced + O2 + 4-Hydroxyphenylacetate -> H2O + Nicotinamide adenine dinucleotide + 3-4-Dihydroxyphenylacetate in the cytosol. 4 hydroxyphenylacetate 3 monooxygenase nadh (EC 1.14.14.9), no gene assigned.
- O2 + 3-4-Dihydroxyphenylacetate -> H+ + 2-Hydroxy-5-carboxymethylmuconate-Semialdehyde in the cytosol. 3 4 dihydroxyphenylacetate 2 3 dioxygenase (EC 1.13.11.15), no gene assigned.
- H2O + Nicotinamide adenine dinucleotide + 2-Hydroxy-5-carboxymethylmuconate-Semialdehyde -> 2 H+ + Nicotinamide adenine dinucleotide - reduced + 5-Carboxymethyl-2-hydroxymuconate in the cytosol. 4 carboxy 2 hydroxymuconate 6 semialdehyde dehydrogenase (EC 1.2.1.60), encoded by WP_092899253.1.
- 5-Carboxymethyl-2-hydroxymuconate -> 5-Carboxy-2-oxohept-3-enedioate in the cytosol. 5 carboxymethyl 2 hydroxymuconate delta isomerase (EC 5.3.3.10), encoded by WP_092896555.1.
- H+ + 5-Carboxy-2-oxohept-3-enedioate -> CO2 + 2-Hydroxyhepta-2-4-dienedioate in the cytosol. 5 carboxy 2 oxohept 3 enedioate decarboxylation, encoded by WP_092897430.1.

Subsystem: 4 hydroxyphenylacetate catabolism